Organism: Oryza sativa Japonica Group

Ligands in cell-cell communication lists:
Os06g0104300: listed by PlantPhoneDB; from orthologs
Os08g0318500: listed by PlantPhoneDB; from orthologs
PLA2-III (Phospholipase A2 homolog 3): listed by PlantPhoneDB; from orthologs

Receptor: PIP2-5
Protein name: Aquaporin PIP2-5